A KEGG organism pathway
Organism: Gallibacterium anatis (Prokaryotes > Bacteria > other Gammaproteobacteria > Gallibacterium)
Derived from the reference map by orthology, which does not show that the pathway is active here.

## Reaction sequence 1
(1) alpha-D-Glucose => alpha-D-Glucose 6-phosphate. ATP + alpha-D-Glucose <=> ADP + alpha-D-Glucose 6-phosphate (R01786, EC 2.7.1.2). Catalysed by glucokinase: UMN179_00932.
(2) alpha-D-Glucose 6-phosphate <=> D-Fructose 6-phosphate (R13199, EC 5.3.1.9). Catalysed by glucose-6-phosphate isomerase: UMN179_00695.
(3) D-Fructose 6-phosphate => D-Fructose 1,6-bisphosphate. ATP + D-Fructose 6-phosphate <=> ADP + D-Fructose 1,6-bisphosphate (R00756, EC 2.7.1.11). Catalysed by 6-phosphofructokinase 1: UMN179_02076.
(4) D-Fructose 1,6-bisphosphate <=> Glycerone phosphate + D-Glyceraldehyde 3-phosphate (R01068, EC 4.1.2.13). Catalysed by fructose-bisphosphate aldolase, class II: UMN179_01128.
(5) Glycerone phosphate <=> D-Glyceraldehyde 3-phosphate. D-Glyceraldehyde 3-phosphate <=> Glycerone phosphate (R01015, EC 5.3.1.1). Catalysed by triosephosphate isomerase (TIM): UMN179_00679.
(6) D-Glyceraldehyde 3-phosphate <=> 3-Phospho-D-glyceroyl phosphate. D-Glyceraldehyde 3-phosphate + Orthophosphate + NAD+ <=> 3-Phospho-D-glyceroyl phosphate + NADH + H+ (R01061, EC 1.2.1.12). Catalysed by glyceraldehyde 3-phosphate dehydrogenase (phosphorylating): UMN179_00765.
(7) 3-Phospho-D-glyceroyl phosphate <=> 3-Phospho-D-glycerate. ATP + 3-Phospho-D-glycerate <=> ADP + 3-Phospho-D-glyceroyl phosphate (R01512, EC 2.7.2.3). Catalysed by phosphoglycerate kinase: UMN179_01127.
(8) 3-Phospho-D-glycerate <=> 2-Phospho-D-glycerate. 2-Phospho-D-glycerate <=> 3-Phospho-D-glycerate (R01518, EC 5.4.2.11). Catalysed by 2,3-bisphosphoglycerate-dependent phosphoglycerate mutase: UMN179_00998.
(9) 2-Phospho-D-glycerate <=> Phosphoenolpyruvate. 2-Phospho-D-glycerate <=> Phosphoenolpyruvate + H2O (R00658, EC 4.2.1.11). Catalysed by enolase 1/2/3: UMN179_01289.
(10) Phosphoenolpyruvate => Pyruvate. ATP + Pyruvate <=> ADP + Phosphoenolpyruvate (R00200, EC 2.7.1.40). Catalysed by pyruvate kinase: UMN179_00028.

## Reaction sequence 2
(1) Oxaloacetate => Phosphoenolpyruvate. ATP + Oxaloacetate <=> ADP + Phosphoenolpyruvate + CO2 (R00341, EC 4.1.1.49). Catalysed by phosphoenolpyruvate carboxykinase (ATP): UMN179_00979.
(2) Phosphoenolpyruvate <=> 2-Phospho-D-glycerate. Reaction R00658 (UMN179_01289), as in step 9 of reaction sequence 1.
(3) 2-Phospho-D-glycerate <=> 3-Phospho-D-glycerate. Reaction R01518 (UMN179_00998), as in step 8 of reaction sequence 1.
(4) 3-Phospho-D-glycerate <=> 3-Phospho-D-glyceroyl phosphate. Reaction R01512 (UMN179_01127), as in step 7 of reaction sequence 1.
(5) 3-Phospho-D-glyceroyl phosphate <=> D-Glyceraldehyde 3-phosphate. Reaction R01061 (UMN179_00765), as in step 6 of reaction sequence 1.
(6) D-Glyceraldehyde 3-phosphate <=> Glycerone phosphate. Reaction R01015 (UMN179_00679), as in step 5 of reaction sequence 1.
(7) Glycerone phosphate + D-Glyceraldehyde 3-phosphate <=> D-Fructose 1,6-bisphosphate. Reaction R01068 (UMN179_01128), as in step 4 of reaction sequence 1.
(8) D-Fructose 1,6-bisphosphate => D-Fructose 6-phosphate. D-Fructose 1,6-bisphosphate + H2O <=> D-Fructose 6-phosphate + Orthophosphate (R00762, EC 3.1.3.11). Catalysed by fructose-1,6-bisphosphatase II: UMN179_01376; fructose-1,6-bisphosphatase I: UMN179_02272.

## Reaction sequence 3
(1) Pyruvate + Thiamin diphosphate => 2-(alpha-Hydroxyethyl)thiamine diphosphate. Pyruvate + Thiamin diphosphate <=> 2-(alpha-Hydroxyethyl)thiamine diphosphate + CO2 (R00014, EC 1.2.4.1). Catalysed by pyruvate dehydrogenase E1 component: UMN179_02183.
(2) 2-(alpha-Hydroxyethyl)thiamine diphosphate + Enzyme N6-(lipoyl)lysine <=> [Dihydrolipoyllysine-residue acetyltransferase] S-acetyldihydrolipoyllysine + Thiamin diphosphate (R03270, EC 1.2.4.1). Catalysed by pyruvate dehydrogenase E1 component: UMN179_02183.
(3) [Dihydrolipoyllysine-residue acetyltransferase] S-acetyldihydrolipoyllysine <=> Acetyl-CoA + Enzyme N6-(dihydrolipoyl)lysine. Acetyl-CoA + Enzyme N6-(dihydrolipoyl)lysine <=> CoA + [Dihydrolipoyllysine-residue acetyltransferase] S-acetyldihydrolipoyllysine (R02569, EC 2.3.1.12). Catalysed by pyruvate dehydrogenase E2 component (dihydrolipoyllysine-residue acetyltransferase): UMN179_02184.
Alternative to steps 1-3: Pyruvate => Acetyl-CoA. Pyruvate + CoA + NAD+ <=> Acetyl-CoA + CO2 + NADH + H+ (R00209, EC 1.2.1.104). Catalysed by pyruvate dehydrogenase E1 component: UMN179_02183; dihydrolipoyl dehydrogenase: UMN179_02185; pyruvate dehydrogenase E2 component (dihydrolipoyllysine-residue acetyltransferase): UMN179_02184.
(4) Enzyme N6-(dihydrolipoyl)lysine <=> Enzyme N6-(lipoyl)lysine. Enzyme N6-(dihydrolipoyl)lysine + NAD+ <=> Enzyme N6-(lipoyl)lysine + NADH + H+ (R07618, EC 1.8.1.4). Catalysed by dihydrolipoyl dehydrogenase: UMN179_02185.

## Further reactions
alpha-D-Glucose <=> beta-D-Glucose (R01602, EC 5.1.3.3). Catalysed by aldose 1-epimerase: UMN179_01895.
beta-D-Glucose => beta-D-Glucose 6-phosphate. ATP + beta-D-Glucose <=> ADP + beta-D-Glucose 6-phosphate (R01600, EC 2.7.1.2). Catalysed by glucokinase: UMN179_00932.
alpha-D-Glucose 6-phosphate <=> beta-D-Glucose 6-phosphate (R02739, EC 5.1.3.15, 5.3.1.9). Catalysed by glucose-6-phosphate 1-epimerase: UMN179_02229; glucose-6-phosphate isomerase: UMN179_00695.
alpha-D-Glucose 6-phosphate <=> beta-D-Fructose 6-phosphate (R02740, EC 5.3.1.9). Catalysed by glucose-6-phosphate isomerase: UMN179_00695.
Acetate => Acetyl-CoA. ATP + Acetate + CoA <=> AMP + Diphosphate + Acetyl-CoA (R00235, EC 6.2.1.1). Catalysed by acetyl-CoA synthetase: UMN179_00520, UMN179_00525.
Acetaldehyde <=> Acetate. Acetaldehyde + NAD+ + H2O <=> Acetate + NADH + H+ (R00710, EC 1.2.1.3). Catalysed by aldehyde dehydrogenase (NAD+): UMN179_01656.
(S)-Lactate <=> Pyruvate. (S)-Lactate + NAD+ <=> Pyruvate + NADH + H+ (R00703, EC 1.1.1.27). Catalysed by L-lactate dehydrogenase: UMN179_01026.
Ethanol <=> Acetaldehyde. Ethanol + NAD+ <=> Acetaldehyde + NADH + H+ (R00754, EC 1.1.1.1). Catalysed by acetaldehyde dehydrogenase / alcohol dehydrogenase: UMN179_01404.
D-Glucose 1-phosphate => alpha-D-Glucose. D-Glucose 1-phosphate + H2O <=> alpha-D-Glucose + Orthophosphate (R00947, EC 3.1.3.10). Catalysed by glucose-1-phosphatase: UMN179_02114.
D-Glucose => alpha-D-Glucose 6-phosphate. Protein N(pi)-phospho-L-histidine + D-Glucose <=> Protein histidine + alpha-D-Glucose 6-phosphate (R02738, EC 2.7.1.199). Catalysed by sugar PTS system EIIA component: UMN179_01985.
Salicin => Salicin 6-phosphate. Protein N(pi)-phospho-L-histidine + Salicin <=> Protein histidine + Salicin 6-phosphate (R04394, EC 2.7.1.-). Catalysed by sugar PTS system EIIA component: UMN179_01985.
Arbutin => Arbutin 6-phosphate. Protein N(pi)-phospho-L-histidine + Arbutin <=> Protein histidine + Arbutin 6-phosphate (R05132, EC 2.7.1.-). Catalysed by sugar PTS system EIIA component: UMN179_01985.

This pathway is Glycolysis / Gluconeogenesis - Gallibacterium anatis.
KEGG pathway gan00010
Class: Metabolism > Carbohydrate metabolism

Glycolysis is the process of converting glucose into pyruvate and generating small amounts of ATP (energy) and NADH (reducing power). It is a central pathway that produces important precursor metabolites: six-carbon compounds of glucose-6P and fructose-6P and three-carbon compounds of glycerone-P, glyceraldehyde-3P, glycerate-3P, phosphoenolpyruvate, and pyruvate. Acetyl-CoA, another important precursor metabolite, is produced by oxidative decarboxylation of pyruvate. When the enzyme genes of this pathway are examined in completely sequenced genomes, the reaction steps of three-carbon compounds from glycerone-P to pyruvate form a conserved core module, which is found in almost all organisms and which sometimes contains operon structures in bacterial genomes. Gluconeogenesis is a synthesis pathway of glucose from noncarbohydrate precursors. It is essentially a reversal of glycolysis with minor variations of alternative paths.

## Modules complete in this genome
Glycolysis, core module involving three-carbon compounds (M00002)
Gluconeogenesis, oxaloacetate => fructose-6P (M00003)
Glycolysis (Embden-Meyerhof pathway), glucose => pyruvate (M00001)
Pyruvate oxidation, pyruvate => acetyl-CoA (M00307)
